A KEGG organism pathway
Organism: Shewanella benthica (Prokaryotes > Bacteria > other Gammaproteobacteria > Shewanella)
Derived from the reference map by orthology, which does not show that the pathway is active here.

## Reaction sequence 1
1. L-Arginine => Agmatine. L-Arginine <=> Agmatine + CO2 (R00566, EC 4.1.1.19). Catalysed by arginine decarboxylase: speA (SHEWBE_2431).
2. Agmatine => Putrescine. Agmatine + H2O <=> Putrescine + Urea (R01157, EC 3.5.3.11). Catalysed by agmatinase: speB (SHEWBE_2433).
3. New starting compound: S-Adenosyl-L-methionine => S-Adenosylmethioninamine. S-Adenosyl-L-methionine + H+ <=> S-Adenosylmethioninamine + CO2 (R00178, EC 4.1.1.50). Catalysed by S-adenosylmethionine decarboxylase: SHEWBE_2432.
4. S-Adenosylmethioninamine + Putrescine => Spermidine. S-Adenosylmethioninamine + Putrescine <=> 5'-Methylthioadenosine + Spermidine (R01920, EC 2.5.1.16). Catalysed by spermidine synthase: SHEWBE_2953, speE (SHEWBE_1231).

## Reaction sequence 2
1. L-Glutamate => L-Glutamyl 5-phosphate. ATP + L-Glutamate <=> ADP + L-Glutamyl 5-phosphate (R00239, EC 2.7.2.11). Catalysed by glutamate 5-kinase: proB (SHEWBE_3955).
2. L-Glutamyl 5-phosphate => L-Glutamate 5-semialdehyde. L-Glutamate 5-semialdehyde + Orthophosphate + NADP+ <=> L-Glutamyl 5-phosphate + NADPH + H+ (R03313, EC 1.2.1.41). Catalysed by glutamate-5-semialdehyde dehydrogenase: proA (SHEWBE_3954).
3. L-Glutamate 5-semialdehyde <=> (S)-1-Pyrroline-5-carboxylate. L-Glutamate 5-semialdehyde <=> (S)-1-Pyrroline-5-carboxylate + H2O (R03314). Non-enzymatic.
4. (S)-1-Pyrroline-5-carboxylate <=> L-Proline. L-Proline + NADP+ <=> (S)-1-Pyrroline-5-carboxylate + NADPH + H+ (R01251, EC 1.5.1.2). Catalysed by pyrroline-5-carboxylate reductase: proC (SHEWBE_1773).

## Reaction sequence 3
1. L-Proline => (S)-1-Pyrroline-5-carboxylate. L-Proline + Quinone <=> (S)-1-Pyrroline-5-carboxylate + Hydroquinone (R01253, EC 1.5.5.2). Catalysed by RHH-type transcriptional regulator, proline utilization regulon repressor / proline dehydrogenase / delta 1-pyrroline-5-carboxylate dehydrogenase: SHEWBE_1221.
2. (S)-1-Pyrroline-5-carboxylate <=> L-Glutamate 5-semialdehyde. L-Glutamate 5-semialdehyde <=> (S)-1-Pyrroline-5-carboxylate + H2O (R03314). Non-enzymatic.
3. L-Glutamate 5-semialdehyde => L-Glutamate. L-Glutamate 5-semialdehyde + NADP+ + H2O <=> L-Glutamate + NADPH + H+ (R13148, EC 1.2.1.88). Catalysed by RHH-type transcriptional regulator, proline utilization regulon repressor / proline dehydrogenase / delta 1-pyrroline-5-carboxylate dehydrogenase: SHEWBE_1221.

## Reaction sequence 4 (genes listed for only part of it)
1. L-Arginine => N2-Succinyl-L-arginine. Succinyl-CoA + L-Arginine <=> CoA + N2-Succinyl-L-arginine (R00832, EC 2.3.1.109). Catalysed by arginine N-succinyltransferase: astA (SHEWBE_1167).
2. N2-Succinyl-L-arginine => N2-Succinyl-L-ornithine. N2-Succinyl-L-arginine + 2 H2O <=> N2-Succinyl-L-ornithine + CO2 + 2 Ammonia (R04189, EC 3.5.3.23). Catalysed by succinylarginine dihydrolase: astB (SHEWBE_3218).
3. N2-Succinyl-L-ornithine => N-Succinyl-L-glutamate 5-semialdehyde. Reaction R04217. No gene is listed for this step.
4. N-Succinyl-L-glutamate 5-semialdehyde => N-Succinyl-L-glutamate. N-Succinyl-L-glutamate 5-semialdehyde + NAD+ + H2O <=> N-Succinyl-L-glutamate + NADH + H+ (R05049, EC 1.2.1.71). Catalysed by succinylglutamic semialdehyde dehydrogenase: astD (SHEWBE_1168).
5. N-Succinyl-L-glutamate => L-Glutamate. N-Succinyl-L-glutamate + H2O <=> L-Glutamate + Succinate (R00411, EC 3.5.1.96). Catalysed by succinylglutamate desuccinylase: astE (SHEWBE_2814).

## Further reactions
* (S)-1-Pyrroline-5-carboxylate <=> L-Proline. L-Proline + NAD+ <=> (S)-1-Pyrroline-5-carboxylate + NADH + H+ (R01248, EC 1.5.1.2). Catalysed by pyrroline-5-carboxylate reductase: proC.
* Creatinine => N-Methylhydantoin. Creatinine + H2O <=> N-Methylhydantoin + Ammonia (R02922, EC 3.5.4.21). Catalysed by cytosine/creatinine deaminase: codA (SHEWBE_2490).
* L-Glutamate 5-semialdehyde => L-Glutamate. L-Glutamate 5-semialdehyde + NAD+ + H2O <=> L-Glutamate + NADH + H+ (R00245, EC 1.2.1.88). Catalysed by RHH-type transcriptional regulator, proline utilization regulon repressor / proline dehydrogenase / delta 1-pyrroline-5-carboxylate dehydrogenase: SHEWBE_1221.
* (S)-1-Pyrroline-5-carboxylate => L-Glutamate. (S)-1-Pyrroline-5-carboxylate + NAD+ + 2 H2O <=> L-Glutamate + NADH + H+ (R00707, EC 1.2.1.88). Catalysed by RHH-type transcriptional regulator, proline utilization regulon repressor / proline dehydrogenase / delta 1-pyrroline-5-carboxylate dehydrogenase: SHEWBE_1221.
* L-1-Pyrroline-3-hydroxy-5-carboxylate => Hydroxyproline. Hydroxyproline + NAD+ <=> L-1-Pyrroline-3-hydroxy-5-carboxylate + NADH + H+ (R03291, EC 1.5.1.2). Catalysed by pyrroline-5-carboxylate reductase: proC.
* L-1-Pyrroline-3-hydroxy-5-carboxylate => Hydroxyproline. Hydroxyproline + NADP+ <=> L-1-Pyrroline-3-hydroxy-5-carboxylate + NADPH + H+ (R03293, EC 1.5.1.2). Catalysed by pyrroline-5-carboxylate reductase: proC.
* L-4-Hydroxyglutamate semialdehyde => L-erythro-4-Hydroxyglutamate. L-erythro-4-Hydroxyglutamate + NADH + H+ <=> L-4-Hydroxyglutamate semialdehyde + NAD+ + H2O (R05051, EC 1.2.1.88). Catalysed by RHH-type transcriptional regulator, proline utilization regulon repressor / proline dehydrogenase / delta 1-pyrroline-5-carboxylate dehydrogenase: SHEWBE_1221.
* L-erythro-4-Hydroxyglutamate => (4R)-4-Hydroxy-2-oxoglutarate. L-erythro-4-Hydroxyglutamate + 2-Oxoglutarate <=> (4R)-4-Hydroxy-2-oxoglutarate + L-Glutamate (R05052, EC 2.6.1.1). Catalysed by aspartate aminotransferase: aspC (SHEWBE_2787).
* L-1-Pyrroline-3-hydroxy-5-carboxylate => L-erythro-4-Hydroxyglutamate. L-1-Pyrroline-3-hydroxy-5-carboxylate + NAD+ + 2 H2O <=> L-erythro-4-Hydroxyglutamate + NADH + H+ (R04444, EC 1.2.1.88). Catalysed by RHH-type transcriptional regulator, proline utilization regulon repressor / proline dehydrogenase / delta 1-pyrroline-5-carboxylate dehydrogenase: SHEWBE_1221.
* L-1-Pyrroline-3-hydroxy-5-carboxylate => L-erythro-4-Hydroxyglutamate. L-1-Pyrroline-3-hydroxy-5-carboxylate + NADP+ + 2 H2O <=> L-erythro-4-Hydroxyglutamate + NADPH + H+ (R04445, EC 1.2.1.88). Catalysed by RHH-type transcriptional regulator, proline utilization regulon repressor / proline dehydrogenase / delta 1-pyrroline-5-carboxylate dehydrogenase: SHEWBE_1221.
* L-Proline <=> D-Proline (R01255, EC 5.1.1.4). Catalysed by proline racemase: SHEWBE_3282.
* Peptide => L-Proline. Peptide + H2O <=> L-Proline + Peptide (R00135, EC 3.4.11.5). Catalysed by proline iminopeptidase: SHEWBE_0252.

This pathway is Arginine and proline metabolism - Shewanella benthica.
KEGG pathway sbk00330
Class: Metabolism > Amino acid metabolism

## Modules complete in this genome
* Polyamine biosynthesis, arginine => agmatine => putrescine => spermidine (M00133)
* Proline biosynthesis, glutamate => proline (M00015)
* Proline degradation, proline => glutamate (M00970)
